Type V secretion system in Pseudoxanthomonas spadix BD-a59

Genome GCF_000233915.3 (Gammaproteobacteria); 1 of 4 orthologous groups present.

- TamB, Autotransporter translocation and assembly protein TamB (COG2911): DSC_RS00515 (WP_014159134.1, 1281 aa), DSC_RS12975 (WP_014161637.1, 738 aa)
Not found in this genome: FhaC (COG2831), Hia (COG5295), EstA (COG5571)
